MapMan bin: Solute transport > channels
Species: Arabidopsis thaliana
Database: MapMan bin assignment (PLAZA 5.0)
Identifier: 24.3
Parent bin: Solute transport
Child terms with annotated genes: Solute transport > channels > MIP family (35); Solute transport > channels > anion channel (SLAC) (5); Solute transport > channels > anion channel (QUAC/ALMT) (14); Solute transport > channels > copper cation channel (COPT) (6); Solute transport > channels > magnesium cation transporter (MMgT) (1); Solute transport > channels > calcium-dependent anion channel (Ca-ClC) (1); Solute transport > channels > MCU calcium uniporter complex (7); Solute transport > channels > fluoride anion export channel (FEX) (1); Solute transport > channels > mechanosensitive ion channel (Piezo) (1); Solute transport > channels > VIC superfamily (39); Solute transport > channels > CorA family (14); Solute transport > channels > AMT family (6); Solute transport > channels > mechanosensitive ion channel (MSL) (10); Solute transport > channels > mechanosensitive cation channel (MCA) (2); Solute transport > channels > calcium-permeable channel (OSCA) (15); Solute transport > channels > chloride anion channel (VCCN) (2); Solute transport > channels > ligand-gated cation channel (GLR) (20)

Solute transport > channels > MIP family (35):
DELTA-TIP, TIP2, PIP1;4, NIP1;2, PIP1A, TIP4;1, PIP1B, TIP1;3, GAMMA-TIP, SIP1;2, NIP2;1, TIP2;2, SIP2;1, NIP4;1, PIP1;5, PIP2A, NLM1, TIP5;1, PIP2;8, PIP2;4, PIP3, NIP3;1, PIP2;5, SIP1A, PIP1C,
BETA-TIP, RD28, NIP4;2, PIP2E, NIP6;1, PIP2B, TIP3;1, NIP7;1, TIP2;3, NIP5;1

Solute transport > channels > anion channel (SLAC) (5):
OZS1, SLAH1, SLAH2, SLAH3, SLAH4

Solute transport > channels > anion channel (QUAC/ALMT) (14):
- AT3G11680 (aluminum activated malate transporter family protein)
- ALMT1 (aluminum-activated malate transporter 1)
- ALMT12 (aluminum-activated, malate transporter 12)
- AT1G08440 (aluminum activated malate transporter family protein)
- AT1G18420 (aluminum activated malate transporter family protein)
- AT1G68600 (aluminum activated malate transporter family protein)
- AT4G17585 (aluminum activated malate transporter family protein)
- AT5G46610 (aluminum activated malate transporter family protein)
- ALMT6 (aluminum activated malate transporter family protein)
- AT2G27240 (aluminum activated malate transporter family protein)
- AT5G46600 (aluminum activated malate transporter family protein)
- ALMT9 (aluminum-activated malate transporter 9)
- AT4G00910 (aluminum activated malate transporter family protein)
- AT1G25480 (aluminum activated malate transporter family protein)

Solute transport > channels > copper cation channel (COPT) (6):
COPT3, COPT2, COPT6, COPT1, COPT4, COPT5

Solute transport > channels > magnesium cation transporter (MMgT) (1):
AT5G03345

Solute transport > channels > calcium-dependent anion channel (Ca-ClC) (1):
- AT1G73020 (anoctamin-like protein)

Solute transport > channels > MCU calcium uniporter complex (7):
AT1G09575 AT1G57610 AT2G23790 AT4G32060 AT4G36820 AT5G42610 AT5G66650

Solute transport > channels > fluoride anion export channel (FEX) (1):
AT2G41705

Solute transport > channels > mechanosensitive ion channel (Piezo) (1):
AT2G48060

Solute transport > channels > VIC superfamily (39):
TPK4 SPIK KAT3 CNBT1 AT5G49960 KCO2 CNGC16 CNGC9 SKOR CNGC10 KT1 KCO5 CNGC3 CNGC19 KCO6 CNGC1 KCO1 KAT2 DND1 CNGC6 CNGC8 KCO3 CNGC13 CNGC18 CNGC15
KAT1 CNGC7 CNGC11 AT5G02940 TPC1 KT5 AT5G43745 GORK CNGC17 CNGC5 CNGC12 KT2/3 CNGC14 CNGC4

Solute transport > channels > CorA family (14):
- AT1G29820 (Magnesium transporter CorA-like family protein)
- AT1G29830 (Magnesium transporter CorA-like family protein)
- AT2G04305 (Magnesium transporter CorA-like family protein)
- AT2G42950 (Magnesium transporter CorA-like family protein)
- AT5G09720 (Magnesium transporter CorA-like family protein)
- MGT1 (magnesium transporter 1)
- MGT10 (magnesium (Mg) transporter 10)
- MGT2 (magnesium transporter 2)
- MGT3 (magnesium transporter 3)
- MGT4 (magnesium transporter 4)
- MGT5 (magnesium transport 5)
- MGT6 (magnesium transporter 6)
- MGT7 (magnesium transporter 7)
- MGT9 (magnesium transporter 9)

Solute transport > channels > AMT family (6):
AMT1;1 AMT1;2 AMT1;3 AMT1;4 AMT1;5 AMT2

Solute transport > channels > mechanosensitive ion channel (MSL) (10):
AT2G17000, MSL3, MSL4, MSL6, AT2G17010, MSL9, MSL5, MSL10, AT4G00290, MSL2

Solute transport > channels > mechanosensitive cation channel (MCA) (2):
MCA2, MCA1

Solute transport > channels > calcium-permeable channel (OSCA) (15):
AT1G10090, AT1G11960, AT1G32090, AT1G62320, AT1G69450, AT3G21620, AT3G54510, AT4G02900, AT4G04340, AT4G15430, AT4G22120, AT4G35870, ERD4, HYP1, RXW8

Solute transport > channels > chloride anion channel (VCCN) (2):
- AT2G45870 (Bestrophin-like protein)
- AT3G61320 (Bestrophin-like protein)

Solute transport > channels > ligand-gated cation channel (GLR) (20):
- ATGLR1.2 (Glutamate receptor family protein)
- GLR1.1 (glutamate receptor 1.1)
- GLR1.3 (glutamate receptor 1.3)
- GLR1.4 (glutamate receptor 1.4)
- GLR2 (glutamate receptor 2)
- GLR2.1 (glutamate receptor 2.1)
- GLR2.2 (glutamate receptor 2.2)
- GLR2.3 (glutamate receptor 2.3)
- GLR2.4 (glutamate receptor 2.4)
- GLR2.5 (glutamate receptor 2.5)
- GLR2.6 (glutamate receptor 2.6)
- GLR2.7 (glutamate receptor 2.7)
- GLR2.8 (glutamate receptor 2.8)
- GLR2.9 (glutamate receptor 2.9)
- GLR3.3 (glutamate receptor 3.3)
- GLR3.4 (glutamate receptor 3.4)
- GLR3.5 (glutamate receptor 3.5)
- GLR3.6 (glutamate receptor 3.6)
- GLR5 (glutamate receptor 5)
- GLUR2 (glutamate receptor 2)
